Biotin biosynthesis in Pseudomonas taiwanensis

Class: Cofactor biosynthesis. Proteins placed by automatic annotation (unreviewed entries).

Sub-pathway: 7,8-diaminononanoate from 8-amino-7-oxononanoate (SAM route)
Step 1 of 1: adenosylmethionine--8-amino-7-oxononanoate transaminase (EC 2.6.1.62). Genes: bioA (ICN73_08805, A0A7L9GKP3)
  (8S)-8-amino-7-oxononanoate + S-adenosyl-L-methionine = S-adenosyl-4-methylsulfanyl-2-oxobutanoate + (7R,8S)-7,8-diammoniononanoate [RHEA:16861]

Sub-pathway: biotin from 7,8-diaminononanoate
Step 1 of 2: dethiobiotin synthase (EC 6.3.3.3). Genes: bioD (ICN73_04680, A0A7L9GI77)
  (7R,8S)-7,8-diammoniononanoate + CO2 + ATP = (4R,5S)-dethiobiotin + ADP + phosphate + 3 H(+) [RHEA:15805]
Step 2 of 2: biotin synthase (EC 2.8.1.6). Genes: bioB (ICN73_04700, A0A7L9GI86)
  (4R,5S)-dethiobiotin + (sulfur carrier)-SH + 2 reduced [2Fe-2S]-[ferredoxin] + 2 S-adenosyl-L-methionine = (sulfur carrier)-H + biotin + 2 5'-deoxyadenosine + 2 L-methionine + 2 oxidized [2Fe-2S]-[ferredoxin] [RHEA:22060]

Not placed at a step:
Member: malonyl-[acyl-carrier protein] O-methyltransferase (EC 2.1.1.197). Genes: bioC (ICN73_04685, A0A7L9GI44)
  malonyl-[ACP] + S-adenosyl-L-methionine = malonyl-[ACP] methyl ester + S-adenosyl-L-homocysteine [RHEA:17105]
Member: 8-amino-7-oxononanoate synthase (EC 2.3.1.47). Genes: bioF (ICN73_04695, A0A7L9GIK4)
  6-carboxyhexanoyl-[ACP] + L-alanine + H(+) = (8S)-8-amino-7-oxononanoate + holo-[ACP] + CO2 [RHEA:42288]
